A KEGG organism pathway
Organism: Brevibacillus brevis (Prokaryotes > Bacteria > Bacilli > Brevibacillus)
The steps and any description are KEGG's general ones. This genome's genes are matched to them by orthology.

## Reactions
2-Hydroxy-2,4-pentadienoate => 4-Hydroxy-2-oxopentanoate. 2-Hydroxy-2,4-pentadienoate + H2O <=> 4-Hydroxy-2-oxopentanoate (R02601, EC 4.2.1.80). Catalysed by 2-keto-4-pentenoate hydratase: BBR47_29760.
4-Hydroxy-2-oxopentanoate => Pyruvate + Acetaldehyde. Acetaldehyde + Pyruvate <=> 4-Hydroxy-2-oxopentanoate (R00750, EC 4.1.3.39). Catalysed by 4-hydroxy 2-oxovalerate aldolase: BBR47_29780.
Acetaldehyde => Acetyl-CoA. Acetaldehyde + CoA + NAD+ <=> Acetyl-CoA + NADH + H+ (R00228, EC 1.2.1.10). Catalysed by acetaldehyde dehydrogenase: BBR47_29770.
2-Hydroxymuconate <=> gamma-Oxalocrotonate (R03966, EC 5.3.2.6). Catalysed by 4-oxalocrotonate tautomerase: pptA (BBR47_19320).
gamma-Oxalocrotonate => 2-Hydroxy-2,4-pentadienoate. gamma-Oxalocrotonate <=> 2-Hydroxy-2,4-pentadienoate + CO2 (R02602, EC 4.1.1.77). Catalysed by 2-oxo-3-hexenedioate decarboxylase: BBR47_29790.

Name of this pathway: Dioxin degradation - Brevibacillus brevis
KEGG pathway bbe00621
Class: Metabolism > Xenobiotics biodegradation and metabolism

Dioxins and dioxin-like compounds, including PCDDs, PCDFs and PCBs, are persistent organic pollutants (POPs) that are resistant to environmental degradation. However, POPs can be degraded by certain microorganisms with acquisition of a novel set of enzymes, such as biphenyl degradation by Paraburkholderia xenovorans LB400 involving four novel enzymes encoded in operon-like structures. DDT, another POP, and carbazol are also known to be degraded in similar pathways.
